S-adenosyl-L-methionine biosynthesis in Eudyptes sclateri

Class: Amino-acid biosynthesis. Proteins placed by automatic annotation (unreviewed entries).

Sub-pathway: S-adenosyl-L-methionine from L-methionine
Step 1 of 1: methionine adenosyltransferase (EC 2.5.1.6). Genes: MAT2A (FQV14_0000479, A0A8J4JD11), MAT1A (FQV14_0012876, A0A8J4JK87)
  L-methionine + ATP + H2O = S-adenosyl-L-methionine + phosphate + diphosphate [RHEA:21080]

Not placed at a step:
Other members. Genes: MAT2B (FQV14_0014476, A0A8J4JQ67)
